L-lysine biosynthesis via DAP pathway in Desulfoplanes formicivorans

Class: Amino-acid biosynthesis. Proteins placed by automatic annotation (unreviewed entries).

Sub-pathway: (S)-tetrahydrodipicolinate from L-aspartate
Step 1 of 4: aspartate kinase (EC 2.7.2.4). Genes: DPF_0882 (A0A194AHE4), DPF_1668 (A0A194AJN9)
  L-aspartate + ATP = 4-phospho-L-aspartate + ADP [RHEA:23776]
Step 2 of 4: aspartate-semialdehyde dehydrogenase (EC 1.2.1.11). Genes: asd (DPF_0988, A0A194AGE7)
  L-aspartate 4-semialdehyde + phosphate + NADP(+) = 4-phospho-L-aspartate + NADPH + H(+) [RHEA:24284]
Step 3 of 4: 4-hydroxy-tetrahydrodipicolinate synthase (EC 4.3.3.7). Genes: dapA (DPF_2052, A0A194AKV4)
  L-aspartate 4-semialdehyde + pyruvate = (2S,4S)-4-hydroxy-2,3,4,5-tetrahydrodipicolinate + H2O + H(+) [RHEA:34171]
Step 4 of 4: 4-hydroxy-tetrahydrodipicolinate reductase (EC 1.17.1.8). Genes: dapB (DPF_1788, A0A194AIB4)
  (S)-2,3,4,5-tetrahydrodipicolinate + NAD(+) + H2O = (2S,4S)-4-hydroxy-2,3,4,5-tetrahydrodipicolinate + NADH + H(+) [RHEA:35323]
  (S)-2,3,4,5-tetrahydrodipicolinate + NADP(+) + H2O = (2S,4S)-4-hydroxy-2,3,4,5-tetrahydrodipicolinate + NADPH + H(+) [RHEA:35331]

Sub-pathway: LL-2,6-diaminopimelate from (S)-tetrahydrodipicolinate (aminotransferase route)
Step 1 of 1: LL-diaminopimelate aminotransferase (EC 2.6.1.83). Genes: DPF_0991 (A0A194AG36)
  (2S,6S)-2,6-diaminopimelate + 2-oxoglutarate = (S)-2,3,4,5-tetrahydrodipicolinate + L-glutamate + H2O + H(+) [RHEA:23988]

Sub-pathway: DL-2,6-diaminopimelate from LL-2,6-diaminopimelate
Step 1 of 1: diaminopimelate epimerase (EC 5.1.1.7). Genes: dapF (DPF_2051, A0A194AJ21)
  (2S,6S)-2,6-diaminopimelate = meso-2,6-diaminopimelate [RHEA:15393]

Sub-pathway: L-lysine from DL-2,6-diaminopimelate
Step 1 of 1: diaminopimelate decarboxylase (EC 4.1.1.20). Genes: lysA (DPF_1984, A0A194AGQ8)
  meso-2,6-diaminopimelate + H(+) = L-lysine + CO2 [RHEA:15101]
